Organism: Cellulomonas shaoxiangyii. Proteins placed by automatic annotation (unreviewed entries).

Sub-pathway: ppGpp from GTP
Step 1 of 2: GTP diphosphokinase (EC 2.7.6.5). Genes: E5225_08905 (A0A4P7SKI8)
  GTP + ATP = guanosine 3'-diphosphate 5'-triphosphate + AMP [RHEA:22088]

Pathway: ppGpp biosynthesis (purine metabolism) in Cellulomonas shaoxiangyii.
